A KEGG organism pathway
Organism: Helicoverpa armigera (cotton bollworm) (Eukaryotes > Animals > Insects > Lepidoptera)
Derived from the reference map by orthology, which does not show that the pathway is active here.

## Genes
* Dhfr (110381682): dihydrofolate reductase [K00287; EC 1.5.1.3]
* pug (110379090): methylenetetrahydrofolate dehydrogenase (NADP+) / methenyltetrahydrofolate cyclohydrolase / formyltetrahydrofolate synthetase [K00288; EC 1.5.1.5, 3.5.4.9, 6.3.4.3]
* 110380363: homocysteine S-methyltransferase [K00547; EC 2.1.1.10]
* Tyms (110371770): thymidylate synthase [K00560; EC 2.1.1.45]
* Shmt (110376519): glycine hydroxymethyltransferase [K00600; EC 2.1.2.1]
* 110374655: folylpolyglutamate synthase [K01930; EC 6.3.2.17]
* Mthfs (110379737): 5-formyltetrahydrofolate cyclo-ligase [K01934; EC 6.3.3.2]
* 110376377: MFS transporter, PCFT/HCP family, solute carrier family 46 (folate transporter), member 1 [K14613]

This pathway is Folate transport and metabolism - Helicoverpa armigera (cotton bollworm).
KEGG pathway haw04981
Class: Organismal Systems > Digestive system
